Organism: Natronolimnohabitans innermongolicus JCM 12255. Proteins placed by automatic annotation (unreviewed entries).

Member: trehalose-phosphatase (EC 3.1.3.12). Genes: C493_21371 (L9WH94)
  alpha,alpha-trehalose 6-phosphate + H2O = alpha,alpha-trehalose + phosphate [RHEA:23420]

Pathway: trehalose biosynthesis (glycan biosynthesis) in Natronolimnohabitans innermongolicus JCM 12255.
